Organism: Companilactobacillus nuruki. Proteins placed by automatic annotation (unreviewed entries).

Sub-pathway: IMP from hypoxanthine
Step 1 of 1: hypoxanthine phosphoribosyltransferase (EC 2.4.2.8). Genes: hpt (CBP76_10880, A0A2N7ARW4)
  IMP + diphosphate = hypoxanthine + 5-phospho-alpha-D-ribose 1-diphosphate [RHEA:17973]
  GMP + diphosphate = guanine + 5-phospho-alpha-D-ribose 1-diphosphate [RHEA:25424]

Pathway: IMP biosynthesis via salvage pathway (purine metabolism) in Companilactobacillus nuruki.
